A KEGG organism pathway
Organism: Chitinimonas koreensis (Prokaryotes > Bacteria > Betaproteobacteria > Chitinimonas)
Genes are placed on KEGG's reference pathway by orthology. The organism may not use every step.

Reaction sequence 1 (genes listed for only part of it):
1) Pyruvate => (S)-2-Acetolactate. (S)-2-Acetolactate + CO2 <=> 2 Pyruvate (R00226, EC 2.2.1.6). Catalysed by acetolactate synthase I/II/III large subunit: ilvB (H9L41_21480); acetolactate synthase I/III small subunit: ilvN (H9L41_21485).
2) (S)-2-Acetolactate <=> 3-Hydroxy-3-methyl-2-oxobutanoic acid (R05071, EC 1.1.1.86). Catalysed by ketol-acid reductoisomerase: ilvC (H9L41_21490).
3) 3-Hydroxy-3-methyl-2-oxobutanoic acid <=> (R)-2,3-Dihydroxy-3-methylbutanoate. (R)-2,3-Dihydroxy-3-methylbutanoate + NADP+ <=> 3-Hydroxy-3-methyl-2-oxobutanoic acid + NADPH + H+ (R04440, EC 1.1.1.86). Catalysed by ketol-acid reductoisomerase: ilvC.
  Alternative to steps 2-3: (S)-2-Acetolactate => (R)-2,3-Dihydroxy-3-methylbutanoate. (R)-2,3-Dihydroxy-3-methylbutanoate + NADP+ <=> (S)-2-Acetolactate + NADPH + H+ (R04439, EC 1.1.1.86). Catalysed by ketol-acid reductoisomerase: ilvC.
4) (R)-2,3-Dihydroxy-3-methylbutanoate => 3-Methyl-2-oxobutanoic acid. Reaction R04441. No gene is listed for this step.
5) 3-Methyl-2-oxobutanoic acid => L-Valine. L-Valine + 2-Oxoglutarate <=> 3-Methyl-2-oxobutanoic acid + L-Glutamate (R01214, EC 2.6.1.42). Catalysed by branched-chain amino acid aminotransferase: H9L41_07885.
6) New starting compound: 2-Oxobutanoate => (S)-2-Aceto-2-hydroxybutanoate. Pyruvate + 2-Oxobutanoate <=> (S)-2-Aceto-2-hydroxybutanoate + CO2 (R08648, EC 2.2.1.6). Catalysed by acetolactate synthase I/II/III large subunit: ilvB; acetolactate synthase I/III small subunit: ilvN.
7) (S)-2-Aceto-2-hydroxybutanoate <=> (R)-3-Hydroxy-3-methyl-2-oxopentanoate (R05069, EC 1.1.1.86). Catalysed by ketol-acid reductoisomerase: ilvC.
8) (R)-3-Hydroxy-3-methyl-2-oxopentanoate <=> (R)-2,3-Dihydroxy-3-methylpentanoate. (R)-2,3-Dihydroxy-3-methylpentanoate + NADP+ <=> (R)-3-Hydroxy-3-methyl-2-oxopentanoate + NADPH + H+ (R05068, EC 1.1.1.86). Catalysed by ketol-acid reductoisomerase: ilvC.
9) (R)-2,3-Dihydroxy-3-methylpentanoate => (S)-3-Methyl-2-oxopentanoic acid. Reaction R05070. No gene is listed for this step.
10) (S)-3-Methyl-2-oxopentanoic acid => L-Isoleucine. L-Isoleucine + 2-Oxoglutarate <=> (S)-3-Methyl-2-oxopentanoic acid + L-Glutamate (R02199, EC 2.6.1.42). Catalysed by branched-chain amino acid aminotransferase: H9L41_07885.

Reaction sequence 2:
1) 3-Methyl-2-oxobutanoic acid + Acetyl-CoA => alpha-Isopropylmalate. alpha-Isopropylmalate + CoA <=> Acetyl-CoA + 3-Methyl-2-oxobutanoic acid + H2O (R01213, EC 2.3.3.13). Catalysed by 2-isopropylmalate synthase: H9L41_21505.
2) alpha-Isopropylmalate <=> (2R,3S)-3-Isopropylmalate. alpha-Isopropylmalate <=> 2-Isopropylmaleate + H2O (R03968, EC 4.2.1.33). Catalysed by 3-isopropylmalate/(R)-2-methylmalate dehydratase small subunit: leuD (H9L41_11265). Then: (2R,3S)-3-Isopropylmalate <=> 2-Isopropylmaleate + H2O (R04001, EC 4.2.1.33). Catalysed by 3-isopropylmalate/(R)-2-methylmalate dehydratase small subunit: leuD.
3) (2R,3S)-3-Isopropylmalate => 4-Methyl-2-oxopentanoate. (2R,3S)-3-Isopropylmalate + NAD+ <=> (2S)-2-Isopropyl-3-oxosuccinate + NADH + H+ (R04426, EC 1.1.1.85). Catalysed by 3-isopropylmalate dehydrogenase: leuB (H9L41_11255). Then: 4-Methyl-2-oxopentanoate + CO2 <=> (2S)-2-Isopropyl-3-oxosuccinate (R01652). Non-enzymatic.

Further reactions:
  L-Threonine => 2-Oxobutanoate. L-Threonine <=> 2-Oxobutanoate + Ammonia (R00996, EC 4.3.1.19). Catalysed by threonine dehydratase: ilvA (H9L41_21165).
  (R)-2-Methylmalate => 2-Methylmaleate. (R)-2-Methylmalate <=> 2-Methylmaleate + H2O (R03896, EC 4.2.1.35). Catalysed by 3-isopropylmalate/(R)-2-methylmalate dehydratase small subunit: leuD.
  2-Methylmaleate => D-erythro-3-Methylmalate. 2-Methylmaleate + H2O <=> D-erythro-3-Methylmalate (R03898, EC 4.2.1.35). Catalysed by 3-isopropylmalate/(R)-2-methylmalate dehydratase small subunit: leuD.
  D-erythro-3-Methylmalate => 2-Oxobutanoate. 2-Oxobutanoate + CO2 + NADH + H+ <=> D-erythro-3-Methylmalate + NAD+ (R00994, EC 1.1.1.85). Catalysed by 3-isopropylmalate dehydrogenase: leuB.
  L-Leucine <=> 4-Methyl-2-oxopentanoate. L-Leucine + 2-Oxoglutarate <=> 4-Methyl-2-oxopentanoate + L-Glutamate (R01090, EC 2.6.1.42). Catalysed by branched-chain amino acid aminotransferase: H9L41_07885.

This pathway is Valine, leucine and isoleucine biosynthesis - Chitinimonas koreensis.
KEGG pathway cks00290
Class: Metabolism > Amino acid metabolism
